Organism: Physcomitrium patens
Source: MapMan bin assignment (MapMan store resource 542)

Genes assigned to this bin (1):
- pp3c9_1070v3.1

MapMan bin: Cell division > DNA replication > elongation > DNA polymerase alpha complex > primase component POLA4
Identifier: 13.1.3.1.4
Parent bin: Cell division > DNA replication > elongation > DNA polymerase alpha complex
